Organism: Streptomyces vietnamensis. Proteins placed by automatic annotation (unreviewed entries).

Other members. Genes: SVTN_36100 (A0A0B5IKM5)

Pathway: alginate biosynthesis (glycan biosynthesis) in Streptomyces vietnamensis.
